Organism: Hordeum vulgare

Inferred computationally, by protein orthology, from the curated rice pathway; names of forms and residue numbers follow that pathway's proteins.

Steps (the source gives no order):

Reaction 1: Branched-chain amino acid aminotransferase
2OG + L-Val -> KIV + L-Glu
Compartment: cytosol
Catalysed by: branched-chain-amino-acid transaminase, branched-chain-amino-acid:2-oxoglutarate transaminase activity (EC 2.6.1.42)
Where:
  2OG = 2-oxoglutarate(2-)
  L-Val = L-valine zwitterion
  KIV = 3-methyl-2-oxobutanoate
  L-Glu = L-glutamate(1-)
  branched-chain-amino-acid transaminase = any of LOC123438246, HORVU.MOREX.r3.2HG0188320, Homologues of aminotransferase domain containing protein (LOC_OS03G01600.1)
  Homologues of aminotransferase domain containing protein (LOC_OS03G01600.1) = any of HORVU.MOREX.r3.1HG0003100, LOC123449947
Follows, from another pathway: dihydroxy-acid dehydratase

Reaction 2: Pantoate--beta-alanine ligase
L-pantoate + b-Ala + ATP -> PanK + PPi + AMP
Compartment: cytosol
Catalysed by: LOC123395157, pantoate-beta-alanine ligase activity (EC 6.3.2.1)
Where:
  L-pantoate = (R)-pantoate
  b-Ala = beta-alanine zwitterion
  PanK = (R)-pantothenate
Leads on, in another pathway, to: Pantothenate kinase

Participating genes (5): HORVU.MOREX.r3.1HG0003100, HORVU.MOREX.r3.2HG0188320, LOC123395157, LOC123438246, LOC123449947

Name of the pathway: Pantothenate biosynthesis II
Plant Reactome R-HVU-1119544; GO: pantothenate biosynthetic process (GO:0015940)

Parent pathway: Cofactor biosyntheses